Toll-like Receptor Cascades

Organism: Saccharomyces cerevisiae
Source: Reactome R-SCE-168898; GO: toll-like receptor signaling pathway (GO:0002224)

Inferred computationally, by protein orthology, from the curated human pathway; names of forms and residue numbers follow that pathway's proteins.

Evidence (PubMed): 14751757, 12893815, 15585605, 15976490, 15950447

Part of: Innate Immune System
Child pathways:
- Toll Like Receptor 9 (TLR9) Cascade
- Toll Like Receptor 10 (TLR10) Cascade
- Toll Like Receptor 7/8 (TLR7/8) Cascade
- Regulation of TLR by endogenous ligand
- Toll Like Receptor 5 (TLR5) Cascade
- Toll Like Receptor 4 (TLR4) Cascade
- Toll Like Receptor 3 (TLR3) Cascade
- Toll Like Receptor 2 (TLR2) Cascade

Members (sub-pathways included) (18): ACA1, CST6, GCN4, HOG1, MKK1, MKK2, MSG5, NHP6A, PBS2, PPH21, PPH22, RTS1, SDP1, SKO1, SLT2, STE7, TPD3, YPK3